MapMan bin: Chromatin organisation > histone chaperone activities > histone chaperone (NAP)
Species: Punica granatum
Database: MapMan bin assignment (PLAZA 5.0)
Identifier: 12.2.6
Parent bin: Chromatin organisation > histone chaperone activities

Genes assigned to this bin (4):
PGR102G0982, PGR102G2648, PGR102G2858, PGR142G2420
